# RNA biosynthesis > organelle machinery > RNA polymerase activities

Organism: Sequoiadendron giganteum
Source: MapMan bin assignment (PLAZA 5.0)

RNA biosynthesis > organelle machinery > RNA polymerase activities > nuclear-encoded organellar RNA polymerase (NEP) (2):
SEGI_32027, SEGI_12217

RNA biosynthesis > organelle machinery > RNA polymerase activities > plastid-encoded RNA polymerase (PEP) complex (26):
SEGI_00207, SEGI_02369, SEGI_04931, SEGI_07964, SEGI_09980, SEGI_13087, SEGI_15088, SEGI_15287, SEGI_16679, SEGI_17120, SEGI_21589, SEGI_22388, SEGI_22757, SEGI_29419, SEGI_30301, SEGI_31867, SEGI_32358, SEGI_33647, SEGI_34096, SEGI_34738, SEGI_35464, SEGI_36889, SEGI_37297, SEGI_39839, SEGI_40144,
SEGI_41141

Identifier: 15.6.1
Parent bin: RNA biosynthesis > organelle machinery
Child terms with annotated genes: RNA biosynthesis > organelle machinery > RNA polymerase activities > nuclear-encoded organellar RNA polymerase (NEP) (2); RNA biosynthesis > organelle machinery > RNA polymerase activities > plastid-encoded RNA polymerase (PEP) complex (26)
